Organism: Profundibacter amoris BAR1, genome GCF_003544895.1 (Alphaproteobacteria); 2 of 27 orthologous groups of one pathway present.

- FimV, Type IV pilus assembly protein FimV (COG3170): BAR1_RS17010 (WP_162891827.1, 878 aa)
- PilJ, PilJ domain of type IV pilus chemoreceptor PilJ (COG6004): BAR1_RS10005 (WP_118942888.1, 299 aa), BAR1_RS13940 (WP_118943585.1, 301 aa), BAR1_RS16950 (WP_118944121.1, 314 aa)
Not found in this genome: EpsS (COG6003), FimT (COG4970), GspC (COG3031), GspD (COG1450), GspE (COG2804), GspF (COG1459), GspL (COG4972), GspM (COG3166), GspN (COG6001), GspO (COG1989), GspO (COG2165), GspS (COG6002), ComE (COG4796), PulJ (COG4795), PilO (COG3167), PilA (COG4969), PilE (COG4968), PilF (COG3063), PilT (COG2805), PilV (COG4967), PilW (COG4966), PilX (COG4726), PilY1 (COG3419), PilX2 (COG6006), PilY2 (COG6005)

Pathway or system: Type II secretion/Type IV pili.
